Fatty acid beta-oxidation in Drosophila albomicans

Class: Lipid metabolism. Proteins placed by automatic annotation (unreviewed entries).

Member: carnitine O-palmitoyltransferase (EC 2.3.1.21). Genes: LOC117569147 (A0A6P8X4C4)
  (R)-carnitine + hexadecanoyl-CoA = O-hexadecanoyl-(R)-carnitine + CoA [RHEA:12661]
Member: enoyl-CoA hydratase (EC 4.2.1.17); 3-hydroxyacyl-CoA dehydrogenase (EC 1.1.1.35); long-chain-3-hydroxyacyl-CoA dehydrogenase (EC 1.1.1.211). Genes: LOC117563953 (A0A6P8XHD5)
  a (3S)-3-hydroxyacyl-CoA = a (2E)-enoyl-CoA + H2O [RHEA:16105]
  a (3S)-3-hydroxyacyl-CoA + NAD(+) = a 3-oxoacyl-CoA + NADH + H(+) [RHEA:22432]
  a 4-saturated-(3S)-3-hydroxyacyl-CoA = a (3E)-enoyl-CoA + H2O [RHEA:20724]
  (3S)-hydroxyhexadecanoyl-CoA + NAD(+) = 3-oxohexadecanoyl-CoA + NADH + H(+) [RHEA:31159]
  (3S)-hydroxydecanoyl-CoA + NAD(+) = 3-oxodecanoyl-CoA + NADH + H(+) [RHEA:31187]
  (3S)-hydroxyoctanoyl-CoA + NAD(+) = 3-oxooctanoyl-CoA + NADH + H(+) [RHEA:31195]
  (3S)-hydroxyhexadecanoyl-CoA = (2E)-hexadecenoyl-CoA + H2O [RHEA:31163]
  (3S)-hydroxyoctanoyl-CoA = (2E)-octenoyl-CoA + H2O [RHEA:31199]
  (3S)-3-hydroxydodecanoyl-CoA + NAD(+) = 3-oxododecanoyl-CoA + NADH + H(+) [RHEA:31179]
  (3S)-hydroxytetradecanoyl-CoA + NAD(+) = 3-oxotetradecanoyl-CoA + NADH + H(+) [RHEA:31167]
  (3S)-3-hydroxydodecanoyl-CoA = (2E)-dodecenoyl-CoA + H2O [RHEA:31075]
  a long-chain (3S)-3-hydroxy fatty acyl-CoA + NAD(+) = a long-chain 3-oxo-fatty acyl-CoA + NADH + H(+) [RHEA:52656]
  1'-[1,2-di-(9Z,12Z-octadecadienoyl)-sn-glycero-3-phospho]-3'-[1-(9Z,12Z-octadecadienoyl)-sn-glycero-3-phospho]-glycerol + hexadecanoyl-CoA = 1'-[1,2-di-(9Z,12Z-octadecadienoyl)-sn-glycero-3-phospho]-3'-[1-(9Z,12Z-octadecadienoyl)-2-hexadecanoyl-sn-glycero-3-phospho]-glycerol + CoA [RHEA:43680]
  1'-[1,2-di-(9Z,12Z-octadecadienoyl)-sn-glycero-3-phospho]-3'-[1-(9Z,12Z-octadecadienoyl)-sn-glycero-3-phospho]-glycerol + (9Z,12Z)-octadecadienoyl-CoA = 1',3'-bis-[1,2-di-(9Z,12Z-octadecadienoyl)-sn-glycero-3-phospho]-glycerol + CoA [RHEA:43672]
  1'-[1,2-di-(9Z,12Z-octadecadienoyl)-sn-glycero-3-phospho]-3'-[1-(9Z,12Z-octadecadienoyl)-sn-glycero-3-phospho]-glycerol + (9Z)-octadecenoyl-CoA = 1'-[1,2-di-(9Z,12Z-octadecadienoyl)-sn-glycero-3-phospho]-3'-[1-(9Z,12Z-octadecadienoyl)-2-(9Z-octadecenoyl)-sn-glycero-3-phospho]-glycerol + CoA [RHEA:43676]
Member. Genes: LOC117569910 (A0A6P8X778)
  4,8-dimethylnonanoyl-CoA + (R)-carnitine = O-4,8-dimethylnonanoyl-(R)-carnitine + CoA [RHEA:44860]
Member. Genes: LOC117577974 (A0A6P8XQN7)
  (3E,5Z)-octadienoyl-CoA = (2E,4E)-octadienoyl-CoA [RHEA:45244]
  (3E,5Z,8Z,11Z,14Z)-eicosapentaenoyl-CoA = (2E,4E,8Z,11Z,14Z)-eicosapentaenoyl-CoA [RHEA:45224]
Other members. Genes: LOC117576074 (A0A6P8ZEJ4)
